Organism: Saccharum spontaneum
Source: MapMan bin assignment (PLAZA 5.0)

Ribose isomerase (9):
Sspon.05G0030060-3D, Sspon.02G0044660-1B, Sspon.02G0023550-3D, Sspon.02G0044660-2D, Sspon.02G0023550-2B, Sspon.05G0030060-2C, Sspon.05G0030060-1B, Sspon.02G0023550-1A, Sspon.05G0039820-1D

3-epimerase (2):
Sspon.02G0010900-1A, Sspon.02G0010900-2B

Transketolase (8):
Sspon.05G0013470-1A, Sspon.07G0011900-1A, Sspon.07G0011900-1T, Sspon.07G0011900-2B, Sspon.07G0011900-3C, Sspon.07G0011900-4D, Sspon.08G0016220-1A, Sspon.08G0016220-1T

Transaldolase (6):
Sspon.03G0000100-2B, Sspon.03G0044930-1D, Sspon.03G0037760-1C, Sspon.03G0000100-3C, Sspon.03G0000100-1P, Sspon.03G0000100-1A

MapMan bin: Carbohydrate metabolism > oxidative pentose phosphate pathway > non-oxidative phase
Identifier: 3.9.2
Parent bin: Carbohydrate metabolism > oxidative pentose phosphate pathway
Child terms with annotated genes: Carbohydrate metabolism > oxidative pentose phosphate pathway > non-oxidative phase > ribose 5-phosphate isomerase (9); Carbohydrate metabolism > oxidative pentose phosphate pathway > non-oxidative phase > ribulose-phosphate 3-epimerase (2); Carbohydrate metabolism > oxidative pentose phosphate pathway > non-oxidative phase > transketolase (8); Carbohydrate metabolism > oxidative pentose phosphate pathway > non-oxidative phase > transaldolase (6)
